Organism: Allium sativum
Source: MapMan bin assignment (PLAZA 5.0)

Genes assigned to this bin (1):
- Asa4G00429

MapMan bin: Protein homeostasis > protein quality control > smallHsp holdase chaperone activities > class-M-II protein
Identifier: 19.1.8.9
Parent bin: Protein homeostasis > protein quality control > smallHsp holdase chaperone activities
